Organism: Cephalotus follicularis. Proteins placed by automatic annotation (unreviewed entries).

Sub-pathway: sulfite from sulfate
Step 2 of 3: adenylyl-sulfate kinase (EC 2.7.1.25). Genes: CFOL_v3_22418 (A0A1Q3CFU0), CFOL_v3_26958 (A0A1Q3CTQ7)
  adenosine 5'-phosphosulfate + ATP = 3'-phosphoadenylyl sulfate + ADP + H(+) [RHEA:24152]

Pathway: hydrogen sulfide biosynthesis (sulfur metabolism) in Cephalotus follicularis.
